Organism: Schrenkiella parvula
Source: MapMan bin assignment (PLAZA 5.0)

Genes assigned to this bin (2):
- Sp1g17970
- Sp5g31110

MapMan bin: Protein homeostasis > ubiquitin-proteasome system > 26S proteasome > 19S regulatory particle > non-ATPase components > regulatory component RPN3
Identifier: 19.2.5.2.2.3
Parent bin: Protein homeostasis > ubiquitin-proteasome system > 26S proteasome > 19S regulatory particle > non-ATPase components
